Translation factors in Paralcaligenes KSB-10

Genome GCF_021266465.1 (Betaproteobacteria); 11 of 21 orthologous groups present.

- TufA, Translation elongation factor EF-Tu, a GTPase (COG0050): LSG25_RS16205 (WP_232741924.1, 396 aa)
- Pth, Peptidyl-tRNA hydrolase (COG0193; EC 3.1.1.29): LSG25_RS19405 (WP_232742501.1, 198 aa)
  an N-acyl-L-alpha-aminoacyl-tRNA + H2O = an N-acyl-L-amino acid + a tRNA + H(+)
- PrfA, Protein chain release factor RF1 (COG0216): LSG25_RS18055 (WP_232742259.1, 359 aa)
- Efp, Translation elongation factor P (EF-P)/translation initiation factor 5A (eIF-5A) (COG0231): LSG25_RS09175 (WP_232744351.1, 185 aa)
- Tsf, Translation elongation factor EF-Ts (COG0264): LSG25_RS03025 (WP_232743244.1, 292 aa)
- InfC, Translation initiation factor IF-3 (COG0290): LSG25_RS01485 (WP_232744525.1, 187 aa)
- InfA, Translation initiation factor IF-1 (COG0361): LSG25_RS14515 (WP_232741623.1, 86 aa)
- FusA, Translation elongation factor EF-G, a GTPase (COG0480): LSG25_RS08495 (WP_232744230.1, 706 aa), LSG25_RS16295 (WP_232741940.1, 700 aa)
- InfB, Translation initiation factor IF-2, a GTPase (COG0532): LSG25_RS08850 (WP_232744295.1, 1011 aa)
- PrfB, Protein chain release factor PrfB (COG1186): LSG25_RS01180 (WP_232742906.1, 367 aa), LSG25_RS02380 (WP_232743125.1, 140 aa)
- PrfC, Peptide chain release factor RF-3 (COG4108): LSG25_RS15205 (WP_232741747.1, 535 aa)
Not found in this genome: SUI1 (COG0023), SUI2 (COG1093), GCD2 (COG1184), eRF1 (COG1503), GCD7 (COG1601), TIF6 (COG1976), EFB1 (COG2092), SelB (COG3276), TEF1 (COG5256), GCD11 (COG5257)
